Organism: Mus musculus (translated from human by orthology)

Regulation collected from pathway and interaction resources:
Ar (Androgen receptor) regulates transcription of [this gene product] [HTRIdb; PMID 20610535]
Binding partners, no direction known: Prkra [HINT, HuRI, IntAct; PMID 33961781, 32296183]

Target: Zmat4
Identifier: Q8BZ94
Protein name: Zinc finger matrin-type protein 4